EMBL GEMs Sporolactobacillus vineae DSM 21990 SL153: Murein Biosynthesis
Organism: Sporolactobacillus vineae DSM 21990 SL153
10 reactions and 8 genes.
The model file names no subsystems; reactions are grouped by the subsystem or pathway that their identifiers have in BiGG, VMH, KEGG or MetaCyc, so a group may be only a fragment of its pathway.

1. Murein D,D-carboxypeptidase (murein5p3p) (periplasm), EC 3.4.16.4
   H2O + Two linked disacharide pentapeptide and tripeptide murein units (uncrosslinked, middle of chain) → D-Alanine + Two linked disacharide tetrapeptide and tripeptide murein units (uncrosslinked, middle of chain)  (periplasm)
   Genes: WP_010630855.1 or WP_010631628.1

2. Murein polymerizing transglycosylase
   2 Undecaprenyl-diphospho-N-acetylmuramoyl-(N-acetylglucosamine)-L-ala-D-glu-meso-2,6-diaminopimeloyl-D-ala-D-ala [cytosol] → 2 H+ [cytosol] + 2 Undecaprenyl diphosphate [cytosol] + Two linked disacharide pentapeptide murein units (uncrosslinked, middle of chain) [periplasm]
   Genes: WP_010630455.1 or WP_010630647.1 or WP_010631036.1 or WP_010631175.1

3. Murein crosslinking transpeptidase 1A:(A2pm->D-ala) (periplasm)
   Two linked disacharide pentapeptide murein units (uncrosslinked, middle of chain) → D-Alanine + Two disacharide linked murein units, pentapeptide crosslinked tetrapeptide (A2pm->D-ala) (middle of chain)  (periplasm)
   Genes: WP_010630455.1 or WP_010630700.1 or WP_010631175.1 or WP_010632191.1

4. Murein D,D-carboxypeptidase (murein5px4p) (periplasm), EC 3.4.16.4
   H2O + Two disacharide linked murein units, pentapeptide crosslinked tetrapeptide (A2pm->D-ala) (middle of chain) → D-Alanine + Two disacharide linked murein units, tetrapeptide corsslinked tetrapeptide (A2pm->D-ala) (middle of chain)  (periplasm)
   Genes: WP_010630855.1 or WP_010631628.1

5. Murein crosslinking transpeptidase 1B:(A2pm->A2pm) (periplasm)
   Two linked disacharide pentapeptide murein units (uncrosslinked, middle of chain) → D-Alanyl-D-alanine + Two disacharide linked murein units, pentapeptide corsslinked tripeptide (A2pm->A2pm) (middle of chain)  (periplasm)
   Genes: WP_010630455.1 or WP_010630700.1 or WP_010631175.1

6. Murein D,D-carboxypeptidase (murein5p5p) (periplasm), EC 3.4.16.4
   H2O + Two linked disacharide pentapeptide murein units (uncrosslinked, middle of chain) → D-Alanine + Two linked disacharide pentapeptide and tetrapeptide murein units (uncrosslinked, middle of chain)  (periplasm)
   Genes: WP_010630855.1 or WP_010631628.1

7. Murein D,D-carboxypeptidase (murein5p4p) (periplasm), EC 3.4.16.4
   H2O + Two linked disacharide pentapeptide and tetrapeptide murein units (uncrosslinked, middle of chain) → D-Alanine + Two linked disacharide tetrapeptide murein units (uncrosslinked, middle of chain)  (periplasm)
   Genes: WP_010630855.1 or WP_010631628.1

8. Murein polymerizing transglycosylase 2 (three linked units)
   Undecaprenyl-diphospho-N-acetylmuramoyl-(N-acetylglucosamine)-L-ala-D-glu-meso-2,6-diaminopimeloyl-D-ala-D-ala [cytosol] + Two linked disacharide pentapeptide murein units (uncrosslinked, middle of chain) [periplasm] → H+ [cytosol] + Undecaprenyl diphosphate [cytosol] + Three linked disacharide pentapeptide murein units (uncrosslinked, middle of chain) [periplasm]
   Genes: WP_010630455.1 or WP_010631175.1

9. Murein crosslinking transpeptidase 1A:(A2pm->D-ala) (periplasm)
   Three linked disacharide pentapeptide murein units (uncrosslinked, middle of chain) → 2 D-Alanine + Three disacharide linked murein units (pentapeptide crosslinked tetrapeptide (A2pm->D-ala) tetrapeptide corsslinked tetrapeptide (A2pm->D-ala)) (middle of chain)  (periplasm)
   Genes: WP_010630455.1 or WP_010630700.1 or WP_010631175.1 or WP_010632191.1

10. Murein D,D-carboxypeptidase (murein5px4px4p) (periplasm), EC 3.4.16.4
   H2O + Three disacharide linked murein units (pentapeptide crosslinked tetrapeptide (A2pm->D-ala) tetrapeptide corsslinked tetrapeptide (A2pm->D-ala)) (middle of chain) → D-Alanine + Three disacharide linked murein units (tetrapeptide crosslinked tetrapeptide (A2pm->D-ala) & tetrapeptide corsslinked tetrapeptide (A2pm->D-ala)) (middle of chain)  (periplasm)
   Genes: WP_010630855.1 or WP_010631628.1